CTP biosynthesis via de novo pathway in Prevotella bivia DSM 20514

Class: Pyrimidine metabolism. Proteins placed by automatic annotation (unreviewed entries).

Sub-pathway: UDP from UMP (UMPK route)
Step 1 of 1: UMP kinase (EC 2.7.4.22). Genes: pyrH (PrebiDRAFT_2174, I4ZC84)
  UMP + ATP = UDP + ADP [RHEA:24400]

Sub-pathway: CTP from UDP
Step 2 of 2: CTP synthase (glutamine hydrolyzing) (EC 6.3.4.2). Genes: pyrG (PrebiDRAFT_2084, I4ZC07)
  UTP + L-glutamine + ATP + H2O = CTP + L-glutamate + ADP + phosphate + 2 H(+) [RHEA:26426]
  UTP + NH4(+) + ATP = CTP + ADP + phosphate + 2 H(+) [RHEA:16597]
  L-glutamine + H2O = L-glutamate + NH4(+) [RHEA:15889]
